Riboflavin metabolism - Corynebacterium ureicelerivorans
KEGG pathway cuv00740
Organism: Corynebacterium ureicelerivorans (Prokaryotes > Bacteria > Actinomycetota > Corynebacterium)
The steps and any description are KEGG's general ones. This genome's genes are matched to them by orthology.
Class: Metabolism > Metabolism of cofactors and vitamins

Riboflavin biosynthesis, plants and bacteria, GTP => riboflavin/FMN/FAD (module M00125, partly present):
Step 1: GTP => 2,5-Diamino-6-(5-phospho-D-ribosylamino)pyrimidin-4(3H)-one. GTP + 4 H2O <=> Formate + 2,5-Diamino-6-(5-phospho-D-ribosylamino)pyrimidin-4(3H)-one + 2 Orthophosphate (R00425, EC 3.5.4.25). Catalysed by 3,4-dihydroxy 2-butanone 4-phosphate synthase / GTP cyclohydrolase II: CUREI_06480.
Step 2: 2,5-Diamino-6-(5-phospho-D-ribosylamino)pyrimidin-4(3H)-one => 5-Amino-6-(5'-phosphoribosylamino)uracil. 2,5-Diamino-6-(5-phospho-D-ribosylamino)pyrimidin-4(3H)-one + H2O <=> 5-Amino-6-(5'-phosphoribosylamino)uracil + Ammonia (R03459, EC 3.5.4.26). Catalysed by diaminohydroxyphosphoribosylaminopyrimidine deaminase / 5-amino-6-(5-phosphoribosylamino)uracil reductase: CUREI_06490.
Step 3: 5-Amino-6-(5'-phosphoribosylamino)uracil => 5-Amino-6-(5'-phospho-D-ribitylamino)uracil. 5-Amino-6-(5'-phospho-D-ribitylamino)uracil + NADP+ <=> 5-Amino-6-(5'-phosphoribosylamino)uracil + NADPH + H+ (R03458, EC 1.1.1.193). Catalysed by diaminohydroxyphosphoribosylaminopyrimidine deaminase / 5-amino-6-(5-phosphoribosylamino)uracil reductase: CUREI_06490.
Step 4: 5-Amino-6-(5'-phospho-D-ribitylamino)uracil => 5-Amino-6-(1-D-ribitylamino)uracil. Reaction R07280. No gene is listed for this step.
Step 5: New starting compound: D-Ribulose 5-phosphate => L-3,4-Dihydroxybutan-2-one 4-phosphate. D-Ribulose 5-phosphate <=> L-3,4-Dihydroxybutan-2-one 4-phosphate + Formate (R07281, EC 4.1.99.12). Catalysed by 3,4-dihydroxy 2-butanone 4-phosphate synthase / GTP cyclohydrolase II: CUREI_06480.
Step 6: 5-Amino-6-(1-D-ribitylamino)uracil + L-3,4-Dihydroxybutan-2-one 4-phosphate => 6,7-Dimethyl-8-(D-ribityl)lumazine. 5-Amino-6-(1-D-ribitylamino)uracil + L-3,4-Dihydroxybutan-2-one 4-phosphate <=> 6,7-Dimethyl-8-(D-ribityl)lumazine + 2 H2O + Orthophosphate (R04457, EC 2.5.1.78). Catalysed by 6,7-dimethyl-8-ribityllumazine synthase: CUREI_06475.
Step 7: 6,7-Dimethyl-8-(D-ribityl)lumazine => Riboflavin. 2 6,7-Dimethyl-8-(D-ribityl)lumazine <=> Riboflavin + 5-Amino-6-(1-D-ribitylamino)uracil (R00066, EC 2.5.1.9). Catalysed by riboflavin synthase: CUREI_06485.
Step 8: Riboflavin => FMN. ATP + Riboflavin <=> ADP + FMN (R00549, EC 2.7.1.26). Catalysed by riboflavin kinase / FMN adenylyltransferase: CUREI_07310.
Step 9: FMN => FAD. ATP + FMN <=> Diphosphate + FAD (R00161, EC 2.7.7.2). Catalysed by riboflavin kinase / FMN adenylyltransferase: CUREI_07310.
